2-oxoglutarate decarboxylation to succinyl-CoA

Organism: Nelumbo nucifera
Source: SacredlotusCyc enzyme list, placed on PMN pathways by enzyme name (computationally predicted pathway/genome database)

Identifier: PWY-5084
Synonyms: 2-oxoglutarate dehydrogenase complex; 2-ketoglutarate dehydrogenase complex; 2-oxoglutarate dehydrogenase system; 2-ketoglutarate dehydrogenase system; α-ketoglutarate dehydrogenase system
Pathway class: Respiration
Evidence in the reference record: experimental

Summary (from the reference record of this pathway):
General Information: 2-oxo acid dehydrogenase complexes convert 2-oxo acids to the corresponding acyl-CoA derivatives and produce NADH and CO2 in an irreversible reaction. Five members of this family are known at present, including the pyruvate decarboxylase complex (PDHC, see pyruvate decarboxylation to acetyl CoA), the α-ketoglutarate dehydrogenase complex (OGDHC; this pathway) and the glycine decarboxylase complex (GDHC; see photorespiration). They all function at strategic points in (usually aerobic) catabolic pathways and are subject to stringent control [PMID 9655933]. With the exception of GDHC, the 2-oxo acid dehydrogenase complexes share a common structure. They consist of three main components, namely a 2-oxo acid dehydrogenase (E1), a dihydrolipoamide acyltransferase (E2), and dihydrolipoamide dehydrogenase (E3). In mitochondria, the E1 component is a heterodimer composed of two subunits. E1, which contains a thiamin diphosphate cofactor, catalyzes the binding of the 2-oxo acid to the lipoyl group of E2, which then transfers an acyl group (the nature of the acyl group depends on the particular enzyme) to coenzyme A, forming an acyl-CoA, while reducing the lipoyl group to dihydrolipoyl. E3 then transfers the protons to NAD+, forming NADH and restoring the dihydrolipoyllysine group back to lipoyllysine. The pathway illustrated here presents the reactions catalyzed by the α-ketoglutarate dehydrogenase complex, a key enzyme of the TCA cycle II (plants and fungi). These reactions are summarized by the general reaction 2-oxoglutarate + coenzyme A + NAD+ → succinyl-CoA + CO2 + NADH.

Reactions in order:
1. 2-oxoglutarate + a [2-oxoglutarate dehydrogenase E2 protein] N6-lipoyl-L-lysine + H+ => a [2-oxoglutarate dehydrogenase E2 protein] N6-S-succinyldihydrolipoyl-L-lysine + CO2 (EC 1.2.4.2; 2OXOGLUTDECARB-RXN)
   enzyme: 2-oxoglutarate decarboxylase, encoded by LOC104599289, LOC104611994, LOC104602773, LOC104608852
   follows step 3
2. coenzyme A + a [2-oxoglutarate dehydrogenase E2 protein] N6-S-succinyldihydrolipoyl-L-lysine => succinyl-CoA + a [2-oxoglutarate dehydrogenase E2 protein] N6-dihydrolipoyl-L-lysine (EC 2.3.1.61; RXN0-1147)
   enzyme: dihydrolipoyltranssuccinylase, encoded by LOC104598431, LOC104588306, LOC104596619
3. a [2-oxoglutarate dehydrogenase E2 protein] N6-dihydrolipoyl-L-lysine + NAD+ => a [2-oxoglutarate dehydrogenase E2 protein] N6-lipoyl-L-lysine + NADH + H+ (EC 1.8.1.4; RXN-7716)
   no enzyme is linked to this step in the database

Genes (7): LOC104599289, LOC104611994, LOC104602773, LOC104608852, LOC104598431, LOC104588306, LOC104596619
